A KEGG organism pathway
Organism: Sphingomonas hankookensis (Prokaryotes > Bacteria > Alphaproteobacteria > Sphingomonas)
Genes are placed on KEGG's reference pathway by orthology. The organism may not use every step.

Reaction sequence 1
(1) UDP => dUDP. dUDP + Thioredoxin disulfide + H2O <=> Thioredoxin + UDP (R02018, EC 1.17.4.1). Catalysed by ribonucleoside-diphosphate reductase alpha chain: PPZ50_13960; ribonucleoside-diphosphate reductase beta chain: PPZ50_13980.
(2) dUDP <=> dUTP. ATP + dUDP <=> ADP + dUTP (R02331, EC 2.7.4.6). Catalysed by nucleoside-diphosphate kinase: ndk (PPZ50_10600).
(3) dUTP => dUMP. dUTP + H2O <=> dUMP + Diphosphate (R02100, EC 3.6.1.23). Catalysed by dUTP diphosphatase: dut (PPZ50_16770).
(4) dUMP => dTMP. dUMP + 5,10-Methylenetetrahydrofolate <=> Dihydrofolate + dTMP (R02101, EC 2.1.1.45). Catalysed by thymidylate synthase: PPZ50_01985.
(5) dTMP => dTDP. ATP + dTMP <=> ADP + dTDP (R02094, EC 2.7.4.9). Catalysed by dTMP kinase: tmk (PPZ50_10750).
(6) dTDP <=> dTTP. ATP + dTDP <=> ADP + dTTP (R02093, EC 2.7.4.6). Catalysed by nucleoside-diphosphate kinase: ndk.

Reaction sequence 2
(1) UMP <=> UDP. ATP + UMP <=> ADP + UDP (R00158, EC 2.7.4.22). Catalysed by uridylate kinase: pyrH (PPZ50_11415).
(2) UDP <=> UTP. ATP + UDP <=> ADP + UTP (R00156, EC 2.7.4.6). Catalysed by nucleoside-diphosphate kinase: ndk.
(3) UTP => CTP. ATP + UTP + Ammonia <=> ADP + Orthophosphate + CTP (R00571, EC 6.3.4.2). Catalysed by CTP synthase: PPZ50_12260. Alternatively: ATP + UTP + L-Glutamine + H2O <=> ADP + Orthophosphate + CTP + L-Glutamate (R00573, EC 6.3.4.2). Catalysed by CTP synthase: PPZ50_12260.
(4) CTP <=> CDP. ATP + CDP <=> ADP + CTP (R00570, EC 2.7.4.6). Catalysed by nucleoside-diphosphate kinase: ndk.

Reaction sequence 3
(1) ADP => dADP. dADP + Thioredoxin disulfide + H2O <=> Thioredoxin + ADP (R02017, EC 1.17.4.1). Catalysed by ribonucleoside-diphosphate reductase alpha chain: PPZ50_13960; ribonucleoside-diphosphate reductase beta chain: PPZ50_13980.
(2) dADP => dATP. ATP + dADP <=> ADP + dATP (R01137, EC 2.7.4.6). Catalysed by nucleoside-diphosphate kinase: ndk.
(3) New starting compound: GDP => dGDP. dGDP + Thioredoxin disulfide + H2O <=> GDP + Thioredoxin (R02019, EC 1.17.4.1). Catalysed by ribonucleoside-diphosphate reductase alpha chain: PPZ50_13960; ribonucleoside-diphosphate reductase beta chain: PPZ50_13980.
(4) dGDP => dGTP. ATP + dGDP <=> ADP + dGTP (R01857, EC 2.7.4.6). Catalysed by nucleoside-diphosphate kinase: ndk.
(5) New starting compound: CDP => dCDP. dCDP + Thioredoxin disulfide + H2O <=> Thioredoxin + CDP (R02024, EC 1.17.4.1). Catalysed by ribonucleoside-diphosphate reductase alpha chain: PPZ50_13960; ribonucleoside-diphosphate reductase beta chain: PPZ50_13980.
(6) dCDP <=> dCTP. ATP + dCDP <=> ADP + dCTP (R02326, EC 2.7.4.6). Catalysed by nucleoside-diphosphate kinase: ndk.
(7) New starting compound: UDP => dUDP. Reaction R02018 (PPZ50_13960, PPZ50_13980), as in step 1 of reaction sequence 1.
(8) dUDP <=> dUTP. Reaction R02331 (ndk), as in step 2 of reaction sequence 1.

Reaction sequence 4
(1) L-Glutamine => Carbamoyl phosphate. 2 ATP + L-Glutamine + HCO3- + H2O <=> 2 ADP + Orthophosphate + L-Glutamate + Carbamoyl phosphate (R00575, EC 6.3.5.5). Catalysed by carbamoyl-phosphate synthase large subunit: carB (PPZ50_09550); carbamoyl-phosphate synthase small subunit: carA (PPZ50_09540).
(2) Carbamoyl phosphate => N-Carbamoyl-L-aspartate. Carbamoyl phosphate + L-Aspartate <=> Orthophosphate + N-Carbamoyl-L-aspartate (R01397, EC 2.1.3.2). Catalysed by aspartate carbamoyltransferase catalytic subunit: PPZ50_11590.
(3) N-Carbamoyl-L-aspartate <=> (S)-Dihydroorotate. (S)-Dihydroorotate + H2O <=> N-Carbamoyl-L-aspartate (R01993, EC 3.5.2.3). Catalysed by dihydroorotase: PPZ50_11595, PPZ50_03720.
(4) (S)-Dihydroorotate <=> Orotate. (S)-Dihydroorotate + Quinone <=> Orotate + Hydroquinone (R01868, EC 1.3.5.2). Catalysed by dihydroorotate dehydrogenase: PPZ50_15230.
(5) Orotate + 5-Phospho-alpha-D-ribose 1-diphosphate <=> Orotidine 5'-phosphate. Orotidine 5'-phosphate + Diphosphate <=> Orotate + 5-Phospho-alpha-D-ribose 1-diphosphate (R01870, EC 2.4.2.10). Catalysed by orotate phosphoribosyltransferase: pyrE (PPZ50_04190).
(6) Orotidine 5'-phosphate => UMP. Orotidine 5'-phosphate <=> UMP + CO2 (R00965, EC 4.1.1.23). Catalysed by orotidine-5'-phosphate decarboxylase: pyrF (PPZ50_07715).

Further reactions
- 3-Oxopropanoate => 3-Hydroxypropanoate. 3-Hydroxypropanoate + NADP+ <=> 3-Oxopropanoate + NADPH + H+ (R09289, EC 1.1.1.-). Catalysed by 3-hydroxypropanoate dehydrogenase: PPZ50_15290.
- dUMP => dUDP. ATP + dUMP <=> ADP + dUDP (R02098, EC 2.7.4.9). Catalysed by dTMP kinase: tmk.
- Deoxyuridine => dUMP. ATP + Deoxyuridine <=> ADP + dUMP (R02099, EC 2.7.1.21). Catalysed by thymidine kinase: PPZ50_02130.
- Thymidine => dTMP. ATP + Thymidine <=> ADP + dTMP (R01567, EC 2.7.1.21). Catalysed by thymidine kinase: PPZ50_02130.
- dTTP => dTMP. dTTP + H2O <=> dTMP + Diphosphate (R11323, EC 3.6.1.9, 3.6.1.-). Catalysed by nucleoside triphosphate diphosphatase: mazG (PPZ50_10720); nucleoside triphosphate pyrophosphatase: PPZ50_02545, PPZ50_04905.
- UTP => UMP. UTP + H2O <=> UMP + Diphosphate (R00662, EC 3.6.1.9, 3.6.1.-). Catalysed by nucleoside triphosphate diphosphatase: mazG; nucleoside triphosphate pyrophosphatase: PPZ50_02545, PPZ50_04905.
- CTP => CMP. CTP + H2O <=> CMP + Diphosphate (R00515, EC 3.6.1.9, 3.6.1.-). Catalysed by nucleoside triphosphate diphosphatase: mazG; nucleoside triphosphate pyrophosphatase: PPZ50_02545, PPZ50_04905.
- CMP <=> CDP. ATP + CMP <=> ADP + CDP (R00512, EC 2.7.4.25). Catalysed by CMP/dCMP kinase: cmk (PPZ50_16140).
- dCMP <=> dCDP. ATP + dCMP <=> ADP + dCDP (R01665, EC 2.7.4.25). Catalysed by CMP/dCMP kinase: cmk.
- 2'-Deoxy-5-hydroxymethylcytidine-5'-diphosphate => 2'-Deoxy-5-hydroxymethylcytidine-5'-triphosphate. 2'-Deoxy-5-hydroxymethylcytidine-5'-diphosphate + ATP <=> 2'-Deoxy-5-hydroxymethylcytidine-5'-triphosphate + ADP (R00139, EC 2.7.4.6). Catalysed by nucleoside-diphosphate kinase: ndk.
- Deoxycytidine => Deoxyuridine. Deoxycytidine + H2O <=> Deoxyuridine + Ammonia (R02485, EC 3.5.4.5). Catalysed by cytidine deaminase: PPZ50_13175.
- dCTP => dUTP. dCTP + H2O <=> dUTP + Ammonia (R02325, EC 3.5.4.13). Catalysed by dCTP deaminase: dcd (PPZ50_13185).
- Cytidine => Uridine. Cytidine + H2O <=> Uridine + Ammonia (R01878, EC 3.5.4.5). Catalysed by cytidine deaminase: PPZ50_13175.

Name of this pathway: Pyrimidine metabolism - Sphingomonas hankookensis
KEGG pathway shan00240
Class: Metabolism > Nucleotide metabolism

Modules complete in this genome
- Pyrimidine ribonucleotide biosynthesis, UMP => UDP/UTP,CDP/CTP (M00052)
- Deoxyribonucleotide biosynthesis, ADP/GDP/CDP/UDP => dATP/dGTP/dCTP/dUTP (M00053)
- Pyrimidine deoxyribonucleotide biosynthesis, UDP => dTTP (M00938)
